Organism: Rosistilla ulvae. Proteins placed by automatic annotation (unreviewed entries).

Sub-pathway: lipid IV(A) from (3R)-3-hydroxytetradecanoyl-[acyl-carrier-protein] and UDP-N-acetyl-alpha-D-glucosamine
Step 2 of 6: UDP-3-O-acyl-N-acetylglucosamine deacetylase (EC 3.5.1.108). Genes: lpxC (EC9_52400, A0A517M806)
  a UDP-3-O-[(3R)-3-hydroxyacyl]-N-acetyl-alpha-D-glucosamine + H2O = a UDP-3-O-[(3R)-3-hydroxyacyl]-alpha-D-glucosamine + acetate [RHEA:67816]
Step 6 of 6: tetraacyldisaccharide 4'-kinase (EC 2.7.1.130). Genes: lpxK (EC9_13100, A0A517LWY2)
  a lipid A disaccharide + ATP = a lipid IVA + ADP + H(+) [RHEA:67840]

Pathway: lipid IV(A) biosynthesis (glycolipid biosynthesis) in Rosistilla ulvae.
